Pathway: Taurine and hypotaurine metabolism - Mixta theicola
KEGG pathway mthi00430
Organism: Mixta theicola (Prokaryotes > Bacteria > Enterobacteria > Mixta)
Projected from a reference pathway through KEGG orthologs, so not all of it need apply to this organism.
Class: Metabolism > Metabolism of other amino acids

## Phosphate acetyltransferase-acetate kinase pathway, acetyl-CoA => acetate (module M00579, complete in this genome)
1) Acetyl-CoA <=> Acetyl phosphate. Acetyl-CoA + Orthophosphate <=> CoA + Acetyl phosphate (R00230, EC 2.3.1.8). Catalysed by phosphate acetyltransferase: pta (C7M52_00735); putative phosphotransacetylase: pduL (C7M52_02543).
2) Acetyl phosphate <=> Acetate. ATP + Acetate <=> ADP + Acetyl phosphate (R00315, EC 2.7.2.1). Catalysed by acetate kinase: ackA (C7M52_00736).

## Further reactions
* Taurine => 5-L-Glutamyl-taurine. (5-L-Glutamyl)-peptide + Taurine <=> Peptide + 5-L-Glutamyl-taurine (R01687, EC 2.3.2.2). Catalysed by gamma-glutamyltranspeptidase / glutathione hydrolase: ggt (C7M52_03234).
* Taurine => Aminoacetaldehyde + Sulfite. Taurine + 2-Oxoglutarate + Oxygen <=> Sulfite + Aminoacetaldehyde + Succinate + CO2 (R05320, EC 1.14.11.17). Catalysed by taurine dioxygenase: tauD (C7M52_03142).

## Compounds on the reference map, across all species
Pyruvate; Acetyl-CoA; L-Glutamate; 2-Oxoglutarate; Acetate; L-Alanine; Acetaldehyde; Sulfite; L-Cysteine; Acetyl phosphate; Taurine; L-Cysteate; Hypotaurine; Sulfoacetaldehyde; 3-Sulfino-L-alanine; Cysteamine; Taurocyamine; N-Phosphotaurocyamine; Taurocholate; 2-Hydroxyethanesulfonate; 5-L-Glutamyl-taurine; Aminoacetaldehyde; Sulfoacetate; Sulfoacetyl-CoA

## Modules complete in this genome
* Phosphate acetyltransferase-acetate kinase pathway, acetyl-CoA => acetate (M00579)

## Related pathways
* Cysteine and methionine metabolism; Cyanoamino acid metabolism; Glutathione metabolism; Pyruvate metabolism; Sulfur metabolism
